Organism: Oropetium thomaeum
Source: MapMan bin assignment (PLAZA 5.0)

Genes assigned to this bin (2):
- Ot_Chr3_g25082
- Ot_Chr10_g24121

MapMan bin: Amino acid metabolism > biosynthesis > shikimate family > shikimate pathway > 3-dehydroquinate dehydratase and shikimate dehydrogenase
Identifier: 4.1.5.1.3
Parent bin: Amino acid metabolism > biosynthesis > shikimate family > shikimate pathway
